One subsystem of Path2Models BMID000000141354, a genome-scale metabolic model of Drosophila pseudoobscura pseudoobscura: 18 reactions and 27 genes.
The model assigns no subsystems; reactions are grouped by the KEGG pathway of their KEGG reaction, so a group may be only a fragment of its pathway. Arrows are two-way because the pipeline did not curate directions.

- D-fructofuranose 1,6-bisphosphate(4-) ⇌ D-glyceraldehyde 3-phosphate + glycerone phosphate in the intracellular. D-fructose-1,6-bisphosphate D-glyceraldehyde-3-phosphate-lyase (glycerone-phosphate-forming) (EC 4.1.2.13), encoded by Dpse_GA18877 or Dpse_GA19329.
- H(+) + NADH(2-) + 3-phosphonato-D-glyceroyl phosphate(4-) ⇌ D-glyceraldehyde 3-phosphate + NAD(+) + phosphate in the intracellular. D-glyceraldehyde-3-phosphate:NAD+ oxidoreductase (phosphorylating) (EC 1.2.1.12, 1.2.1.13, 1.2.1.59), encoded by Dpse_GA21397 or Dpse_GA21475.
- glycerone phosphate ⇌ D-glyceraldehyde 3-phosphate in the intracellular. D-glyceraldehyde-3-phosphate aldose-ketose-isomerase (EC 5.3.1.1), encoded by Dpse_GA15281.
- sedoheptulose 7-phosphate(2-) + D-glyceraldehyde 3-phosphate ⇌ D-xylulose 5-phosphate(2-) + D-ribose 5-phosphate in the intracellular. Sedoheptulose-7-phosphate:D-glyceraldehyde-3-phosphate glycolaldehyde transferase (EC 2.2.1.1), encoded by Dpse_GA26462.
- D-ribulose 5-phosphate(2-) ⇌ D-ribose 5-phosphate in the intracellular. D-ribose-5-phosphate aldose-ketose-isomerase (EC 5.3.1.20, 5.3.1.6), encoded by Dpse_GA24491.
- D-xylulose 5-phosphate(2-) ⇌ D-ribulose 5-phosphate(2-) in the intracellular. D-Ribulose-5-phosphate 3-epimerase (EC 5.1.3.1), encoded by Dpse_GA15886.
- D-xylulose 5-phosphate(2-) + D-erythrose 4-phosphate(2-) ⇌ D-glyceraldehyde 3-phosphate + beta-D-fructofuranose 6-phosphate(2-) in the intracellular. D-Fructose 6-phosphate:D-glyceraldehyde-3-phosphate glycolaldehyde transferase (EC 2.2.1.1), encoded by Dpse_GA26462.
- H(+) + 3-phosphonato-D-glyceroyl phosphate(4-) + NADPH ⇌ NADP(+) + D-glyceraldehyde 3-phosphate + phosphate in the intracellular. D-glyceraldehyde-3-phosphate:NADP+ oxidoreductase (phosphorylating) (EC 1.2.1.13, 1.2.1.59), encoded by Dpse_GA21397 or Dpse_GA21475.
- CO(2) + pyruvate + NADPH ⇌ NADP(+) + (S)-malate in the intracellular. (S)-Malate:NADP+ oxidoreductase(oxaloacetate-decarboxylating) (EC 1.1.1.38, 1.1.1.39, 1.1.1.40, 4.1.1.3), encoded by Dpse_GA10087 or Dpse_GA15647 or Dpse_GA19206 or Dpse_GA20630 or Dpse_GA24692.
- H(+) + NADH(2-) + oxaloacetate ⇌ NAD(+) + (S)-malate in the intracellular. (S)-malate:NAD+ oxidoreductase (EC 1.1.1.299, 1.1.1.37, 1.1.1.38), encoded by Dpse_GA10540 or Dpse_GA10541 or Dpse_GA20754.
- NAD(+) + (S)-malate ⇌ NADH(2-) + CO(2) + pyruvate in the intracellular. (S)-malate:NAD+ oxidoreductase (decarboxylating) (EC 1.1.1.38, 1.1.1.39, 1.1.1.40, 4.1.1.3), encoded by Dpse_GA10087 or Dpse_GA15647 or Dpse_GA19206 or Dpse_GA20630 or Dpse_GA24692.
- CO(2) + ADP + phosphoenolpyruvate ⇌ ATP + oxaloacetate in the intracellular. ATP:oxaloacetate carboxy-lyase (transphosphorylating;phosphoenolpyruvate-forming) (EC 4.1.1.49), encoded by Dpse_GA10647 or Dpse_GA14628.
- oxaloacetate + L-glutamate ⇌ 2-oxoglutarate + L-aspartate(1-) in the intracellular. L-Aspartate:2-oxoglutarate aminotransferase (EC 2.6.1.1), encoded by Dpse_GA18050 or Dpse_GA24132 or Dpse_GA22670.
- pyruvate + L-glutamate ⇌ 2-oxoglutarate + L-alanine zwitterion in the intracellular. L-Alanine:2-oxoglutarate aminotransferase (EC 2.6.1.2), encoded by Dpse_GA22670 or Dpse_GA10859 or Dpse_GA17780 or Dpse_GA18050 or Dpse_GA24132.
- H(+) + oxaloacetate + phosphate ⇌ CO(2) + H2O + phosphoenolpyruvate in the intracellular. phosphate:oxaloacetate carboxy-lyase (adding phosphate;phosphoenolpyruvate-forming) (EC 4.1.1.31), encoded by Dpse_GA10647 or Dpse_GA14628.
- H2O + D-fructofuranose 1,6-bisphosphate(4-) ⇌ beta-D-fructofuranose 6-phosphate(2-) + phosphate in the intracellular. D-Fructose-1,6-bisphosphate 1-phosphohydrolase (EC 3.1.3.11), encoded by Dpse_GA16400 or Dpse_GA17840.
- D-erythrose 4-phosphate(2-) + glycerone phosphate ⇌ sedoheptulose 1,7-bisphosphate(4-) in the intracellular. Sedoheptulose 1,7-bisphosphate D-glyceraldehyde-3-phosphate-lyase (EC 4.1.2.-, 4.1.2.13), encoded by Dpse_GA18877 or Dpse_GA19329.
- 3-phosphonato-D-glyceroyl phosphate(4-) + ADP ⇌ 3-phospho-D-glycerate + ATP in the intracellular. ATP:3-phospho-D-glycerate 1-phosphotransferase (EC 2.7.2.3), encoded by Dpse_GA16139 or Dpse_GA22152.

Subsystem: Carbon fixation in photosynthetic organisms